L-histidine degradation into L-glutamate in Alteromonas mediterranea DE

Class: Amino-acid degradation. Proteins placed by automatic annotation (unreviewed entries).

Sub-pathway: N-formimidoyl-L-glutamate from L-histidine
Step 1 of 3: histidine ammonia-lyase (EC 4.3.1.3). Genes: hutH (MADE_1004510, F2GB07)
  L-histidine = trans-urocanate + NH4(+) [RHEA:21232]
Step 2 of 3: urocanate hydratase (EC 4.2.1.49). Genes: hutU (MADE_1004505, F2GB06)
  4-imidazolone-5-propanoate = trans-urocanate + H2O [RHEA:13101]

Sub-pathway: L-glutamate from N-formimidoyl-L-glutamate (hydrolase route)
Step 1 of 1: formimidoylglutamase (EC 3.5.3.8). Genes: hutG (MADE_1004490, F2GB03)
  N-formimidoyl-L-glutamate + H2O = formamide + L-glutamate [RHEA:22492]
